A KEGG organism pathway
Organism: Vitreoscilla stercoraria (Prokaryotes > Bacteria > Betaproteobacteria > Vitreoscilla)
The steps and any description are KEGG's general ones. This genome's genes are matched to them by orthology.

Reactions:
D-Mannose 6-phosphate <=> D-Mannose 1-phosphate (R01818, EC 5.4.2.8). Catalysed by phosphomannomutase / phosphoglucomutase: LVJ81_08905.
D-Fructose 1,6-bisphosphate => D-Fructose 6-phosphate. D-Fructose 1,6-bisphosphate + H2O <=> D-Fructose 6-phosphate + Orthophosphate (R00762, EC 3.1.3.11). Catalysed by fructose-1,6-bisphosphatase I: LVJ81_03205.
D-Fructose 1,6-bisphosphate <=> D-Glyceraldehyde 3-phosphate. D-Fructose 1,6-bisphosphate <=> Glycerone phosphate + D-Glyceraldehyde 3-phosphate (R01068, EC 4.1.2.13). Catalysed by fructose-bisphosphate aldolase, class II: fba (LVJ81_00395).
D-Glyceraldehyde 3-phosphate <=> Glycerone phosphate (R01015, EC 5.3.1.1). Catalysed by triosephosphate isomerase (TIM): tpiA (LVJ81_00535).
D-Fructose 1-phosphate <=> Glycerone phosphate + D-Glyceraldehyde (R02568, EC 4.1.2.13). Catalysed by fructose-bisphosphate aldolase, class II: fba.
D-Mannose => D-Mannose 6-phosphate. Protein N(pi)-phospho-L-histidine + D-Mannose <=> Protein histidine + D-Mannose 6-phosphate (R02630, EC 2.7.1.191). Catalysed by mannose PTS system EIIA component: LVJ81_12070.

Name of this pathway: Fructose and mannose metabolism - Vitreoscilla stercoraria
KEGG pathway vst00051
Class: Metabolism > Carbohydrate metabolism
